16S rRNA modification in Desulfurococcaceae archaeon MEX13E-LK6-19

Genome GCA_029637525.1 (Crenarchaeota); 7 of 16 orthologous groups present.

- RsmA, 16S rRNA A1518 and A1519 N6-dimethyltransferase RsmA/KsgA/DIM1 (COG0030; EC 2.1.1.182): J4526_03350 (WFO75901.1, 275 aa)
  adenosine(1518)/adenosine(1519) in 16S rRNA + 4 S-adenosyl-L-methionine = N(6)-dimethyladenosine(1518)/N(6)-dimethyladenosine(1519) in 16S rRNA + 4 S-adenosyl-L-homocysteine + 4 H(+)
- RsmB, 16S rRNA C967 or C1407 C5-methylase, RsmB/RsmF family (COG0144; EC 2.1.1.176): J4526_00200 (WFO75367.1, 455 aa), J4526_00975 (WFO75502.1, 429 aa), J4526_03185 (WFO75873.1, 384 aa), J4526_06295 (WFO74689.1, 448 aa), J4526_08375 (WFO75074.1, 339 aa), J4526_08890 (WFO75172.1, 412 aa)
  cytidine(967) in 16S rRNA + S-adenosyl-L-methionine = 5-methylcytidine(967) in 16S rRNA + S-adenosyl-L-homocysteine + H(+)
- RsmC, 16S rRNA G1207 or 23S rRNA G1835 methylase RsmC/RlmG (COG2813; EC 2.1.1.172;EC 2.1.1.174): J4526_02870 (WFO76298.1, 197 aa)
  guanosine(1207) in 16S rRNA + S-adenosyl-L-methionine = N(2)-methylguanosine(1207) in 16S rRNA + S-adenosyl-L-homocysteine + H(+); guanosine(1835) in 23S rRNA + S-adenosyl-L-methionine = N(2)-methylguanosine(1835) in 23S rRNA + S-adenosyl-L-homocysteine + H(+)
- IMP4, rRNA maturation protein Rpf1 (COG2136): J4526_04225 (WFO76321.1, 186 aa)
- Nop10, rRNA maturation protein Nop10 (COG2260): J4526_03440 (WFO75917.1, 66 aa)
- Tsr3, rRNA processing protein Tsr3, pseudoU aminocarboxypropyltransferase (COG2042; EC 2.5.1.-): J4526_02370 (WFO75731.1, 166 aa)
- GAR1, rRNA processing protein Gar1 (COG3277): J4526_04525 (WFO76104.1, 107 aa)
Not found in this genome: RsmD (COG0742), RsmE (COG1385), RsmG (COG0357), RmsH (COG0275), RsmI (COG0313), RimM (COG0806), RsuA (COG1187), YbeY (COG0319), RlmE (COG0293)
